Organism: Cannabis sativa

Inferred computationally, by protein orthology, from the curated rice pathway; names of forms and residue numbers follow that pathway's proteins.

Steps:

(1) 2-hydroxyformononetin+NADPH->(-)-vestitone+NADP+
Inputs: 2-hydroxyformononetin + NADPH + H+
Outputs: (-)-vestitone + NADP+
Location: cytosol
Catalyst: Homologues of isoflavone reductase homolog IRL (LOC_OS01G01650.1), 2'-hydroxyisoflavone reductase activity (EC 1.3.1.45)
Where:
  Homologues of isoflavone reductase homolog IRL (LOC_OS01G01650.1) = any of LOC115716931, evm.TU.01.2925

Members (2): LOC115716931, evm.TU.01.2925

Pathway: Medicarpin biosynthesis
Plant Reactome R-CSC-1119453; GO: flavonoid phytoalexin biosynthetic process (GO:0009716)

Parent pathway: Secondary metabolism